DTTP biosynthesis in Paraphaeosphaeria sporulosa

Class: Pyrimidine metabolism. Proteins placed by automatic annotation (unreviewed entries).

Member: thymidylate synthase (EC 2.1.1.45). Genes: CC84DRAFT_1166235 (A0A177CBQ3)
  dUMP + (6R)-5,10-methylene-5,6,7,8-tetrahydrofolate = 7,8-dihydrofolate + dTMP [RHEA:12104]
